Organism: Canis familiaris

Inferred computationally, by protein orthology, from the curated human pathway; names of forms and residue numbers follow that pathway's proteins.

Steps, following the curated links (steps without a link are placed after those that make their inputs):

Step 1. GPER:Heterotrimeric G-protein Gs binds ESTG
Equation: GPER1:Heterotrimeric G-protein Gs (inactive) [plasma membrane] + ESTG [extracellular region] -> GPER1:Heterotrimeric G-protein Gs:ESTG [plasma membrane]
Where:
  GPER1:Heterotrimeric G-protein Gs (inactive) = complex of GPER1, Heterotrimeric G-protein Gs (inactive)
  Heterotrimeric G-protein Gs (inactive) = complex of G-protein beta-gamma complex, G alpha (s):GDP
  G-protein beta-gamma complex = complex of G-protein gamma subunit, GNB
  G-protein gamma subunit = any of GNG2, GNG3, GNG4, A0A8I3RYN2, GNG8, GNGT2, LOC119877015, GNG11, GNG13, GNGT1
  GNB = any of GNB1, GNB2, GNB3, GNB4, GNB5
  G alpha (s):GDP = complex of GDP, Gs
  Gs = any of GNAS1
  ESTG = estrogen
  GPER1:Heterotrimeric G-protein Gs:ESTG = complex of GPER1:Heterotrimeric G-protein Gs (inactive), ESTG
Evidence (PubMed): 16645038, 19931550, 15539556, 26987903, 17379646, 18566127, 28595943, 26190834, 11043579, 15705806, 11773440
Next: step 2

Step 2. ESTG stimulates GTP exchange on GPER:heterotrimeric G-protein s
Equation: GPER1:Heterotrimeric G-protein Gs:ESTG [plasma membrane] + GTP [cytosol] -> GDP [cytosol] + GPER1:Heterotrimeric G-protein Gs (active):ESTG [plasma membrane]
Catalysed by: GPER1:Heterotrimeric G-protein Gs:ESTG [plasma membrane], guanyl-nucleotide exchange factor activity
Where:
  GPER1:Heterotrimeric G-protein Gs (active):ESTG = complex of GPER1, Heterotrimeric G-protein Gs (active), ESTG
  Heterotrimeric G-protein Gs (active) = complex of G alpha (s):GTP, G-protein beta-gamma complex
  G alpha (s):GTP = complex of Gs, GTP
Evidence (PubMed): 15539556, 17379646, 15705806

Step 3. p-SHC1 binds integrin alpha5beta1:fibronectin
Equation: phospho-SHC1(1-473) {O4'-phospho-L-tyrosine at 317} [cytosol] + Integrin alpha5beta1:Fibronectin matrix [plasma membrane] -> integrin alpha5beta1:Fibronectin matrix:pY-SHC1 [plasma membrane]
Where:
  Integrin alpha5beta1:Fibronectin matrix = complex of Integrin alpha5beta1, Fibronectin matrix
  Integrin alpha5beta1 = complex of ITGA5(42-894), ITGB1
  integrin alpha5beta1:Fibronectin matrix:pY-SHC1 = complex of phospho-SHC1(1-473) {O4'-phospho-L-tyrosine at 317}, Integrin alpha5beta1:Fibronectin matrix
Evidence (PubMed): 10714768, 8598224, 21844907, 19342448

Participating genes (20): A0A8I3RYN2, GNAS, GNB1, GNB2, GNB3, GNB4, GNB5, GNG11, GNG13, GNG2, GNG3, GNG4, GNG8, GNGT1, GNGT2, GPER1, ITGA5, ITGB1, LOC119877015, SHC1

These steps make up the pathway: GPER1 signaling
Reactome R-CFA-9634597

Parent pathway: G alpha (s) signalling events

Evidence (PubMed): 28595943, 26190834, 22495674, 21844907, 11773440